Fatty acid beta-oxidation in Pseudomonas bharatica CSV86

Class: Lipid metabolism. Proteins placed by automatic annotation (unreviewed entries).

Member: enoyl-CoA hydratase (EC 4.2.1.17); 3-hydroxyacyl-CoA dehydrogenase (EC 1.1.1.35); 3-hydroxybutyryl-CoA epimerase (EC 5.1.2.3); Delta(3)-Delta(2)-enoyl-CoA isomerase (EC 5.3.3.8). Genes: fadB (CSV86_004905, L1LVK3)
  a (3S)-3-hydroxyacyl-CoA = a (2E)-enoyl-CoA + H2O [RHEA:16105]
  a (3S)-3-hydroxyacyl-CoA + NAD(+) = a 3-oxoacyl-CoA + NADH + H(+) [RHEA:22432]
  a 4-saturated-(3S)-3-hydroxyacyl-CoA = a (3E)-enoyl-CoA + H2O [RHEA:20724]
  (3S)-3-hydroxybutanoyl-CoA = (3R)-3-hydroxybutanoyl-CoA [RHEA:21760]
  a (3E)-enoyl-CoA = a 4-saturated (2E)-enoyl-CoA [RHEA:45228]
  a (3Z)-enoyl-CoA = a 4-saturated (2E)-enoyl-CoA [RHEA:45900]
Member: acetyl-CoA C-acyltransferase (EC 2.3.1.16). Genes: fadA (CSV86_004910, L1LUZ0)
  an acyl-CoA + acetyl-CoA = a 3-oxoacyl-CoA + CoA [RHEA:21564]
Other members. Genes: CSV86_010885 (L1LTT9)
